Pathway: Inositol phosphate metabolism - Rattus norvegicus (rat)
KEGG pathway rno00562
Organism: Rattus norvegicus (rat) (Eukaryotes > Animals > Mammals > Rodents)
Genes are placed on KEGG's reference pathway by orthology. The organism may not use every step.
Class: Metabolism > Carbohydrate metabolism

## Inositol phosphate metabolism, PI=> PIP2 => Ins(1,4,5)P3 => Ins(1,3,4,5)P4 (module M00130, complete in this genome)
Step 1: 1-Phosphatidyl-D-myo-inositol => 1-Phosphatidyl-1D-myo-inositol 4-phosphate. ATP + 1-Phosphatidyl-D-myo-inositol <=> ADP + 1-Phosphatidyl-1D-myo-inositol 4-phosphate (R03361, EC 2.7.1.67). Catalysed by phosphatidylinositol 4-kinase A: Pi4ka (64161); phosphatidylinositol 4-kinase type 2: Pi4k2a (114554), Pi4k2b (305419); phosphatidylinositol 4-kinase B: Pi4kb (81747).
Step 2: 1-Phosphatidyl-1D-myo-inositol 4-phosphate => 1-Phosphatidyl-D-myo-inositol 4,5-bisphosphate. ATP + 1-Phosphatidyl-1D-myo-inositol 4-phosphate <=> ADP + 1-Phosphatidyl-D-myo-inositol 4,5-bisphosphate (R03469, EC 2.7.1.68). Catalysed by 1-phosphatidylinositol-4-phosphate 5-kinase: Pip5k1b (309419), Pip5k1c (314641), Pip5k1a (365865); phosphatidylinositol-4-phosphate 5-kinase-like protein 1: Pip5kl1 (687758).
Step 3: 1-Phosphatidyl-D-myo-inositol 4,5-bisphosphate => D-myo-Inositol 1,4,5-trisphosphate. 1-Phosphatidyl-D-myo-inositol 4,5-bisphosphate + H2O <=> D-myo-Inositol 1,4,5-trisphosphate + 1,2-Diacyl-sn-glycerol (R03435, EC 3.1.4.11). Catalysed by phosphatidylinositol phospholipase C, gamma-1: Plcg1 (25738); phosphatidylinositol phospholipase C, delta: Plcd4 (140693), Plcd1 (24655), Plcd3 (287745); phosphatidylinositol phospholipase C, beta: Plcb1 (24654), Plcb4 (25031), Plcb3 (29322), Plcb2 (85240); phosphatidylinositol phospholipase C, gamma-2: Plcg2 (29337); phosphatidylinositol phospholipase C, epsilon: Plce1 (114633); phosphatidylinositol phospholipase C, zeta: Plcz1 (497197); phosphatidylinositol phospholipase C, eta: Plch1 (310463), Plch2 (313756).
Step 4: D-myo-Inositol 1,4,5-trisphosphate => 1D-myo-Inositol 1,3,4,5-tetrakisphosphate. ATP + D-myo-Inositol 1,4,5-trisphosphate <=> ADP + 1D-myo-Inositol 1,3,4,5-tetrakisphosphate (R03433, EC 2.7.1.127). Catalysed by 1D-myo-inositol-triphosphate 3-kinase: Itpkc (308451), Itpkb (54260), Itpka (81677).

## Inositol phosphate metabolism, Ins(1,3,4,5)P4 => Ins(1,3,4)P3 => myo-inositol (module M00131, complete in this genome)
Step 1: 1D-myo-Inositol 1,3,4,5-tetrakisphosphate => 1D-myo-Inositol 1,3,4-trisphosphate. 1D-myo-Inositol 1,3,4,5-tetrakisphosphate + H2O <=> 1D-myo-Inositol 1,3,4-trisphosphate + Orthophosphate (R03430, EC 3.1.3.56). Catalysed by inositol polyphosphate 5-phosphatase INPP5A: Inpp5a (365382); inositol polyphosphate 5-phosphatase INPP5J/K: Inpp5j (171088), Inpp5k (287533).
Step 2: 1D-myo-Inositol 1,3,4-trisphosphate => D-myo-Inositol 3,4-bisphosphate. 1D-myo-Inositol 1,3,4-trisphosphate + H2O <=> D-myo-Inositol 3,4-bisphosphate + Orthophosphate (R03427, EC 3.1.3.57). Catalysed by inositol polyphosphate 1-phosphatase: Inpp1 (316376).
Step 3: D-myo-Inositol 3,4-bisphosphate => 1D-myo-Inositol 3-phosphate. D-myo-Inositol 3,4-bisphosphate + H2O <=> 1D-myo-Inositol 3-phosphate + Orthophosphate (R04372, EC 3.1.3.66). Catalysed by inositol polyphosphate-4-phosphatase: Inpp4b (116699), Inpp4a (80849).
Step 4: 1D-myo-Inositol 3-phosphate => myo-Inositol. 1D-myo-Inositol 3-phosphate + H2O <=> myo-Inositol + Orthophosphate (R01187, EC 3.1.3.25). Catalysed by myo-inositol-1(or 4)-monophosphatase: Impa2 (282636), Impa1 (83523).

## Inositol phosphate metabolism, Ins(1,3,4)P3 => phytate (module M00132, complete in this genome)
Step 1: 1D-myo-Inositol 1,3,4-trisphosphate => 1D-myo-Inositol 1,3,4,6-tetrakisphosphate. ATP + 1D-myo-Inositol 1,3,4-trisphosphate <=> ADP + 1D-myo-Inositol 1,3,4,6-tetrakisphosphate (R03429, EC 2.7.1.159). Catalysed by inositol-1,3,4-trisphosphate 5/6-kinase / inositol-tetrakisphosphate 1-kinase: Itpk1 (500709).
Step 2: 1D-myo-Inositol 1,3,4,6-tetrakisphosphate => 1D-myo-Inositol 1,3,4,5,6-pentakisphosphate. ATP + 1D-myo-Inositol 1,3,4,6-tetrakisphosphate <=> ADP + 1D-myo-Inositol 1,3,4,5,6-pentakisphosphate (R03478, EC 2.7.1.140). Catalysed by inositol-polyphosphate multikinase: Ipmk (171458).
Step 3: 1D-myo-Inositol 1,3,4,5,6-pentakisphosphate => Phytic acid. Phytic acid + ADP <=> 1D-myo-Inositol 1,3,4,5,6-pentakisphosphate + ATP (R05202, EC 2.7.1.158). Catalysed by inositol-pentakisphosphate 2-kinase: Ippk (306808).

## Further reactions
* 1-Phosphatidyl-D-myo-inositol => Inositol 1-phosphate. 1-Phosphatidyl-D-myo-inositol + H2O <=> Inositol 1-phosphate + 1,2-Diacyl-sn-glycerol (R03332, EC 3.1.4.11). Catalysed by phosphatidylinositol phospholipase C, gamma-1: Plcg1; phosphatidylinositol phospholipase C, delta: Plcd4, Plcd1, Plcd3; phosphatidylinositol phospholipase C, beta: Plcb1, Plcb4, Plcb3, Plcb2; phosphatidylinositol phospholipase C, gamma-2: Plcg2; phosphatidylinositol phospholipase C, epsilon: Plce1; phosphatidylinositol phospholipase C, zeta: Plcz1; phosphatidylinositol phospholipase C, eta: Plch1, Plch2.
* Inositol 1-phosphate => myo-Inositol. Inositol 1-phosphate + H2O <=> myo-Inositol + Orthophosphate (R01185, EC 3.1.3.25). Catalysed by myo-inositol-1(or 4)-monophosphatase: Impa2, Impa1.
* 3-Oxopropanoate => Acetyl-CoA. 3-Oxopropanoate + CoA + NAD+ <=> Acetyl-CoA + CO2 + NADH + H+ (R00705, EC 1.2.1.18, 1.2.1.27). Catalysed by malonate-semialdehyde dehydrogenase (acetylating) / methylmalonate-semialdehyde dehydrogenase: Aldh6a1 (81708).
* 3-Oxopropanoate => Acetyl-CoA. 3-Oxopropanoate + CoA + NADP+ <=> Acetyl-CoA + CO2 + NADPH + H+ (R00706, EC 1.2.1.18). Catalysed by malonate-semialdehyde dehydrogenase (acetylating) / methylmalonate-semialdehyde dehydrogenase: Aldh6a1.
* Glycerone phosphate => D-Glyceraldehyde 3-phosphate. D-Glyceraldehyde 3-phosphate <=> Glycerone phosphate (R01015, EC 5.3.1.1). Catalysed by triosephosphate isomerase (TIM): Tpi1 (24849), Tpi1l2 (498731), Tpi1l1 (500959).
* myo-Inositol => D-Glucuronate. myo-Inositol + Oxygen <=> D-Glucuronate + H2O (R01184, EC 1.13.99.1). Catalysed by inositol oxygenase: Miox (252899).
* myo-Inositol => 1-Phosphatidyl-D-myo-inositol. CDP-diacylglycerol + myo-Inositol <=> CMP + 1-Phosphatidyl-D-myo-inositol (R01802, EC 2.7.8.11). Catalysed by CDP-diacylglycerol--inositol 3-phosphatidyltransferase: Cdipt (192260).
* 1-Phosphatidyl-D-myo-inositol => 1-Phosphatidyl-1D-myo-inositol 3-phosphate. ATP + 1-Phosphatidyl-D-myo-inositol <=> ADP + 1-Phosphatidyl-1D-myo-inositol 3-phosphate (R03362, EC 2.7.1.137, 2.7.1.154). Catalysed by phosphatidylinositol 3-kinase: Pik3c3 (65052); phosphatidylinositol-4-phosphate 3-kinase: Pik3c2g (116720), Pik3c2b (289021), Pik3c2a (361632).
* 1-Phosphatidyl-1D-myo-inositol 3-phosphate => 1-Phosphatidyl-D-myo-inositol. 1-Phosphatidyl-1D-myo-inositol 3-phosphate + H2O <=> 1-Phosphatidyl-D-myo-inositol + Orthophosphate (R03363, EC 3.1.3.64, 3.1.3.67). Catalysed by myotubularin: Mtm1 (288762); phosphatidylinositol-3,4,5-trisphosphate 3-phosphatase and dual-specificity protein phosphatase PTEN: Pten (50557).
* Phosphatidylinositol-3,4,5-trisphosphate => 1-Phosphatidyl-D-myo-inositol 4,5-bisphosphate. Phosphatidylinositol-3,4,5-trisphosphate + H2O <=> 1-Phosphatidyl-D-myo-inositol 4,5-bisphosphate + Orthophosphate (R04513, EC 3.1.3.67). Catalysed by phosphatidylinositol-3,4,5-trisphosphate 3-phosphatase and dual-specificity protein phosphatase PTEN: Pten.
* 1-Phosphatidyl-D-myo-inositol 4,5-bisphosphate => 1-Phosphatidyl-1D-myo-inositol 4-phosphate. 1-Phosphatidyl-D-myo-inositol 4,5-bisphosphate + H2O <=> 1-Phosphatidyl-1D-myo-inositol 4-phosphate + Orthophosphate (R04404, EC 3.1.3.36). Catalysed by inositol polyphosphate 5-phosphatase INPP5B/F: Ocrl (317576), Inpp5b (362590); inositol polyphosphate 5-phosphatase INPP5E: Inpp5e (114089); synaptojanin: Synj2 (84018), Synj1 (85238).
* 1-Phosphatidyl-1D-myo-inositol 4-phosphate => 1-Phosphatidyl-1D-myo-inositol 3,4-bisphosphate. ATP + 1-Phosphatidyl-1D-myo-inositol 4-phosphate <=> ADP + 1-Phosphatidyl-1D-myo-inositol 3,4-bisphosphate (R05795, EC 2.7.1.154). Catalysed by phosphatidylinositol-4-phosphate 3-kinase: Pik3c2g, Pik3c2b, Pik3c2a.
* 1-Phosphatidyl-1D-myo-inositol 3,4-bisphosphate => 1-Phosphatidyl-1D-myo-inositol 3-phosphate. 1-Phosphatidyl-1D-myo-inositol 3,4-bisphosphate + H2O <=> 1-Phosphatidyl-1D-myo-inositol 3-phosphate + Orthophosphate (R07299, EC 3.1.3.66). Catalysed by inositol polyphosphate-4-phosphatase: Inpp4b, Inpp4a.
* 1-Phosphatidyl-1D-myo-inositol 3-phosphate => 1-Phosphatidyl-1D-myo-inositol 3,5-bisphosphate. ATP + 1-Phosphatidyl-1D-myo-inositol 3-phosphate <=> ADP + 1-Phosphatidyl-1D-myo-inositol 3,5-bisphosphate (R05802, EC 2.7.1.150). Catalysed by 1-phosphatidylinositol-3-phosphate 5-kinase: Pikfyve (316457).
* 1-Phosphatidyl-1D-myo-inositol 3,5-bisphosphate => 1-Phosphatidyl-1D-myo-inositol 5-phosphate. 1-Phosphatidyl-1D-myo-inositol 3,5-bisphosphate + H2O <=> 1-Phosphatidyl-1D-myo-inositol 5-phosphate + Orthophosphate (R10928, EC 3.1.3.95). Catalysed by myotubularin: Mtm1; myotubularin-related protein 1/2: Mtmr2 (315422), Mtmr1 (317296); myotubularin-related protein 3/4: Mtmr4 (287607), Mtmr3 (305482); myotubularin-related protein 6/7/8: Mtmr6 (305935), Mtmr7 (306490); myotubularin-related protein 14: Mtmr14 (312634).
* 1-Phosphatidyl-1D-myo-inositol 5-phosphate => 1-Phosphatidyl-D-myo-inositol 4,5-bisphosphate. ATP + 1-Phosphatidyl-1D-myo-inositol 5-phosphate <=> ADP + 1-Phosphatidyl-D-myo-inositol 4,5-bisphosphate (R05803, EC 2.7.1.149). Catalysed by 1-phosphatidylinositol-5-phosphate 4-kinase: Pip4k2a (116723), Pip4k2c (140607), Pip4k2b (89812).
* 1-Phosphatidyl-D-myo-inositol 4,5-bisphosphate => Phosphatidylinositol-3,4,5-trisphosphate. ATP + 1-Phosphatidyl-D-myo-inositol 4,5-bisphosphate <=> ADP + Phosphatidylinositol-3,4,5-trisphosphate (R04545, EC 2.7.1.153). Catalysed by phosphatidylinositol-4,5-bisphosphate 3-kinase catalytic subunit alpha/beta/delta: 134484121, Pik3ca (170911), Pik3cg (298947), Pik3cd (366508), Pik3cb (85243).
* Phosphatidylinositol-3,4,5-trisphosphate => 1-Phosphatidyl-1D-myo-inositol 3,4-bisphosphate. Phosphatidylinositol-3,4,5-trisphosphate + H2O <=> 1-Phosphatidyl-1D-myo-inositol 3,4-bisphosphate + Orthophosphate (R09827, EC 3.1.3.36, 3.1.3.86). Catalysed by inositol polyphosphate 5-phosphatase INPP5B/F: Ocrl, Inpp5b; phosphatidylinositol-3,4,5-trisphosphate 5-phosphatase 1: Inpp5d (54259); phosphatidylinositol-3,4,5-trisphosphate 5-phosphatase 2: Inppl1 (65038); inositol polyphosphate 5-phosphatase INPP5E: Inpp5e; synaptojanin: Synj2, Synj1.
* 1-Phosphatidyl-1D-myo-inositol 3,5-bisphosphate => 1-Phosphatidyl-1D-myo-inositol 3-phosphate. 1-Phosphatidyl-1D-myo-inositol 3,5-bisphosphate + H2O <=> 1-Phosphatidyl-1D-myo-inositol 3-phosphate + Orthophosphate (R12124, EC 3.1.3.-). Catalysed by phosphatidylinositol 3,5-bisphosphate 5-phosphatase: Fig4 (309855).
* 1-Phosphatidyl-1D-myo-inositol 4-phosphate => 1-Phosphatidyl-D-myo-inositol. 1-Phosphatidyl-1D-myo-inositol 4-phosphate + H2O <=> 1-Phosphatidyl-D-myo-inositol + Orthophosphate (R11680, EC 3.1.3.-). Catalysed by phosphatidylinositol 4-phosphatase: Sacm1l (116482); phosphatidylinositol 4-phosphatase: Inpp5f (309008).
* D-myo-Inositol 1,4,5-trisphosphate => 1D-myo-Inositol 1,4-bisphosphate. D-myo-Inositol 1,4,5-trisphosphate + H2O <=> 1D-myo-Inositol 1,4-bisphosphate + Orthophosphate (R03394, EC 3.1.3.56). Catalysed by inositol polyphosphate 5-phosphatase INPP5A: Inpp5a; inositol polyphosphate 5-phosphatase INPP5J/K: Inpp5j, Inpp5k.
* 1D-myo-Inositol 1,4-bisphosphate => myo-Inositol 4-phosphate. 1D-myo-Inositol 1,4-bisphosphate + H2O <=> myo-Inositol 4-phosphate + Orthophosphate (R03393, EC 3.1.3.57). Catalysed by inositol polyphosphate 1-phosphatase: Inpp1.
* myo-Inositol 4-phosphate => myo-Inositol. myo-Inositol 4-phosphate + H2O <=> myo-Inositol + Orthophosphate (R01186, EC 3.1.3.25). Catalysed by myo-inositol-1(or 4)-monophosphatase: Impa2, Impa1.
* D-myo-Inositol 1,4,5-trisphosphate => 1D-myo-Inositol 1,4,5,6-tetrakisphosphate. ATP + D-myo-Inositol 1,4,5-trisphosphate <=> ADP + 1D-myo-Inositol 1,4,5,6-tetrakisphosphate (R05800, EC 2.7.1.151). Catalysed by inositol-polyphosphate multikinase: Ipmk.
* 1D-myo-Inositol 1,4,5,6-tetrakisphosphate => 1D-myo-Inositol 1,3,4,5,6-pentakisphosphate. ATP + 1D-myo-Inositol 1,4,5,6-tetrakisphosphate <=> ADP + 1D-myo-Inositol 1,3,4,5,6-pentakisphosphate (R05801, EC 2.7.1.151). Catalysed by inositol-polyphosphate multikinase: Ipmk.
* 1D-myo-Inositol 1,3,4,5-tetrakisphosphate => D-myo-Inositol 1,4,5-trisphosphate. 1D-myo-Inositol 1,3,4,5-tetrakisphosphate + H2O <=> D-myo-Inositol 1,4,5-trisphosphate + Orthophosphate (R03434, EC 3.1.3.62). Catalysed by multiple inositol-polyphosphate phosphatase / 2,3-bisphosphoglycerate 3-phosphatase: Minpp1 (29688), Minpp1-ps1 (499084).
* 1D-myo-Inositol 1,3,4-trisphosphate => 1D-myo-Inositol 1,3,4,5-tetrakisphosphate. ATP + 1D-myo-Inositol 1,3,4-trisphosphate <=> ADP + 1D-myo-Inositol 1,3,4,5-tetrakisphosphate (R03428, EC 2.7.1.159). Catalysed by inositol-1,3,4-trisphosphate 5/6-kinase / inositol-tetrakisphosphate 1-kinase: Itpk1.
* Phytic acid => 1-Diphosinositol pentakisphosphate. ATP + Phytic acid <=> ADP + 1-Diphosinositol pentakisphosphate (R05799, EC 2.7.4.24). Catalysed by inositol-hexakisphosphate/diphosphoinositol-pentakisphosphate 1-kinase: Ppip5k1 (311355), Ppip5k2 (501194).
* 1-Diphosinositol pentakisphosphate => 1D-myo-Inositol 1,5-bis(diphosphate) 2,3,4,6-tetrakisphosphate. ATP + 1-Diphosinositol pentakisphosphate <=> ADP + 1D-myo-Inositol 1,5-bis(diphosphate) 2,3,4,6-tetrakisphosphate (R10548, EC 2.7.4.21). Catalysed by inositol-hexakisphosphate 5-kinase: Ip6k1 (50560), Ip6k2 (59268), Ip6k3 (688862).
* Phytic acid => 5-PP-InsP5. ATP + Phytic acid <=> ADP + 5-PP-InsP5 (R09087, EC 2.7.4.21). Catalysed by inositol-hexakisphosphate 5-kinase: Ip6k1, Ip6k2, Ip6k3.
* 5-PP-InsP5 => 1D-myo-Inositol 1,5-bis(diphosphate) 2,3,4,6-tetrakisphosphate. ATP + 5-PP-InsP5 <=> ADP + 1D-myo-Inositol 1,5-bis(diphosphate) 2,3,4,6-tetrakisphosphate (R08964, EC 2.7.4.24). Catalysed by inositol-hexakisphosphate/diphosphoinositol-pentakisphosphate 1-kinase: Ppip5k1, Ppip5k2.
* D-myo-Inositol 1,3-bisphosphate => Inositol 1-phosphate. D-myo-Inositol 1,3-bisphosphate + H2O <=> Inositol 1-phosphate + Orthophosphate (R03330, EC 3.1.3.64). Catalysed by myotubularin: Mtm1.
* 1D-myo-Inositol 3,4,5,6-tetrakisphosphate <=> 1D-myo-Inositol 1,3,4,5,6-pentakisphosphate. ATP + 1D-myo-Inositol 3,4,5,6-tetrakisphosphate <=> ADP + 1D-myo-Inositol 1,3,4,5,6-pentakisphosphate (R03479, EC 2.7.1.134). Catalysed by inositol-1,3,4-trisphosphate 5/6-kinase / inositol-tetrakisphosphate 1-kinase: Itpk1.
* D-Glucose 6-phosphate <=> 1D-myo-Inositol 3-phosphate (R07324, EC 5.5.1.4). Catalysed by myo-inositol-1-phosphate synthase: Isyna1 (290651).

## Compounds on the reference map, across all species
Acetyl-CoA; D-Glucose 6-phosphate; Glycerone phosphate; D-Glyceraldehyde 3-phosphate; myo-Inositol; D-Glucuronate; 3-Oxopropanoate; D-Tagaturonate; 1,2-Diacyl-sn-glycerol; 2,4,6/3,5-Pentahydroxycyclohexanone; Inositol 1-phosphate; 1-Phosphatidyl-D-myo-inositol; Phytic acid; 1D-myo-Inositol 1,4-bisphosphate; 1D-myo-Inositol 1,3,4-trisphosphate; D-myo-Inositol 1,4,5-trisphosphate; 1D-myo-Inositol 1,3,4,5-tetrakisphosphate; 1-Phosphatidyl-1D-myo-inositol 4-phosphate; 1D-myo-Inositol 1,3,4,5,6-pentakisphosphate; myo-Inositol 4-phosphate; D-Bornesitol; L-Bornesitol; 1D-myo-Inositol 3-phosphate; D-myo-Inositol 1,3-bisphosphate; D-myo-Inositol 3,4-bisphosphate; 3D-3,5/4-Trihydroxycyclohexane-1,2-dione; 1D-myo-Inositol 1,3,4,6-tetrakisphosphate; 1D-myo-Inositol 3,4,5,6-tetrakisphosphate; 1-Phosphatidyl-1D-myo-inositol 3-phosphate; D-myo-Inositol 1,2,4,5,6-pentakisphosphate; Inositol 1,2,3,5,6-pentakisphosphate; 1-Phosphatidyl-D-myo-inositol 4,5-bisphosphate; Phosphatidylinositol-3,4,5-trisphosphate; scyllo-Inositol; 2-Deoxy-5-keto-D-gluconic acid; 2-Deoxy-5-keto-D-gluconic acid 6-phosphate; 1-Diphosinositol pentakisphosphate; 5-PP-InsP5; 1-Phosphatidyl-1D-myo-inositol 3,4-bisphosphate; 1D-myo-Inositol 1,4,5,6-tetrakisphosphate; 1-Phosphatidyl-1D-myo-inositol 3,5-bisphosphate; 1-Phosphatidyl-1D-myo-inositol 5-phosphate; 5-Deoxy-D-glucuronate; CDP-1L-myo-inositol; Bis(1L-myo-inositol)-3,1'-phosphate 1-phosphate; 1D-chiro-Inositol; 1-Keto-D-chiro-inositol; 1D-myo-Inositol 1,5-bis(diphosphate) 2,3,4,6-tetrakisphosphate; 3-Dehydro-scyllo-inosose; 5-Dehydro-L-gluconate

## Modules complete in this genome
* Inositol phosphate metabolism, PI=> PIP2 => Ins(1,4,5)P3 => Ins(1,3,4,5)P4 (M00130)
* Inositol phosphate metabolism, Ins(1,3,4,5)P4 => Ins(1,3,4)P3 => myo-inositol (M00131)
* Inositol phosphate metabolism, Ins(1,3,4)P3 => phytate (M00132)

## Related pathways
* Glycolysis / Gluconeogenesis; Citrate cycle (TCA cycle); Pentose and glucuronate interconversions; Glycerophospholipid metabolism

## References
* Yoshida K et al. The fifth gene of the iol operon of Bacillus subtilis, iolE, encodes 2-keto-myo-inositol dehydratase. Microbiology 150:571-80 (2004) doi:10.1099/mic.0.26768-0
* Yoshida K et al. myo-Inositol catabolism in Bacillus subtilis. J Biol Chem 283:10415-24 (2008) doi:10.1074/jbc.M708043200
